L-kynurenine degradation in Geodermatophilus obscurus

Class: Amino-acid degradation. Proteins placed by automatic annotation (unreviewed entries).

Sub-pathway: L-alanine and anthranilate from L-kynurenine
Step 1 of 1: kynureninase (EC 3.7.1.3). Genes: kynU (SAMN05660359_03964, A0A1I5HR58)
  L-kynurenine + H2O = anthranilate + L-alanine + H(+) [RHEA:16813]
  3-hydroxy-L-kynurenine + H2O = 3-hydroxyanthranilate + L-alanine + H(+) [RHEA:25143]
